Organism: Sorghum bicolor
Source: MapMan bin assignment (PLAZA 5.0)

Component VPS35 (1):
- LOC8061151 (vacuolar protein sorting-associated protein 35B)

Component VPS29 (1):
- LOC8078367 (vacuolar protein sorting-associated protein 29)

Component VPS26 (2):
LOC8079138, LOC8064101

MapMan bin: Vesicle trafficking > endocytic trafficking > Retromer-mediated protein recycling > Retromer complex
Identifier: 22.4.2.1
Parent bin: Vesicle trafficking > endocytic trafficking > Retromer-mediated protein recycling
Child terms with annotated genes: Vesicle trafficking > endocytic trafficking > Retromer-mediated protein recycling > Retromer complex > component VPS35 (1); Vesicle trafficking > endocytic trafficking > Retromer-mediated protein recycling > Retromer complex > component VPS29 (1); Vesicle trafficking > endocytic trafficking > Retromer-mediated protein recycling > Retromer complex > component VPS26 (2)
